Chromatin organisation > post-translational histone modification > histone lysine methylation > AOD group histone demethylase activities
Panicum hallii, MapMan bin assignment (PLAZA 5.0)

Identifier: 12.3.3.7
Parent bin: Chromatin organisation > post-translational histone modification > histone lysine methylation
Child terms with annotated genes: Chromatin organisation > post-translational histone modification > histone lysine methylation > AOD group histone demethylase activities > lysine-specific demethylase (LDL/KDM1) (3); Chromatin organisation > post-translational histone modification > histone lysine methylation > AOD group histone demethylase activities > lysine-specific demethylase (LDL3) (1)

Chromatin organisation > post-translational histone modification > histone lysine methylation > AOD group histone demethylase activities > lysine-specific demethylase (LDL/KDM1) (3):
- Pahal.1G401800
- Pahal.7G251800
- Pahal.6G030500

Chromatin organisation > post-translational histone modification > histone lysine methylation > AOD group histone demethylase activities > lysine-specific demethylase (LDL3) (1):
- Pahal.9G405300
